Organism: Mus musculus (translated from human by orthology)
Evidence: text mining, prediction, high-throughput screens or automatic expansion of pathway diagrams; not curated as such by hand

Text-mined or predicted regulation:
1. Transcription factors without a cited paper, each regulates transcription of [this gene product]: Cebpa, Ctcf, E2f1, Ets1, Foxa1, Mitf, Stat1, Tfap2c [PAZAR, DoRothEA confidence D]; Egr1 [PAZAR, ReMap, DoRothEA confidence B]; Epas1, Mbd3, Mxi1, Neurod1, Nrf1, Prdm14, Relb, Zbtb7a, Zkscan1 [ReMap, DoRothEA confidence D]; Nfkb2 [HOCOMOCO, JASPAR, ReMap, DoRothEA confidence C]

Target: Kcnn1
Identifier: A0A140T8Q8